Beta-alanine biosynthesis II

Organism: Triticum turgidum
Source: Plant Reactome R-TTU-1119445; GO: obsolete beta-alanine biosynthetic process via 3-hydroxypropionate (GO:0033395)

Inferred computationally, by protein orthology, from the curated rice pathway; names of forms and residue numbers follow that pathway's proteins.

Part of: Amino acid biosynthesis

Steps (the source gives no order; links and order are inferred where one step's product is used by another):

(1) FAD+propionyl-CoA->FADH2+Aacrylyl-CoA
FAD + PROP-CoA → FADH2 + acryloyl-CoA
Location: mitochondrial matrix
Catalyst: Homologues of acyl-coenzyme A oxidase (LOC_OS11G39220.1), oxidoreductase activity, acting on the CH-CH group of donors (EC 1.3)
Where:
  PROP-CoA = propionyl-CoA(4-)
  Homologues of acyl-coenzyme A oxidase (LOC_OS11G39220.1) = any of TRITD7Bv1G016030, TRITD7Bv1G055310, TRITD7Av1G042290
Followed by: step 2

(2) acrylyl-CoA+H2O->3-hydroxypropionyl-CoA
acryloyl-CoA + H2O → 3-hydroxypropionyl-CoA
Location: mitochondrial matrix
Catalyst: Homologues of enoyl-CoA hydratase (LOC_Os02g17390), enoyl-CoA hydratase activity (EC 4.2.1.17)
Where:
  3-hydroxypropionyl-CoA = 3-hydroxypropanoyl-CoA
  Homologues of enoyl-CoA hydratase (LOC_Os02g17390) = any of TRITD0Uv1G024270, TRITD6Bv1G053910, TRITD6Av1G041680, TRITD3Av1G021340

Participating genes (7): TRITD0Uv1G024270, TRITD3Av1G021340, TRITD6Av1G041680, TRITD6Bv1G053910, TRITD7Av1G042290, TRITD7Bv1G016030, TRITD7Bv1G055310